One subsystem of EMBL GEMs Pseudoalteromonas rubra SCSIO 6842, a genome-scale metabolic model of Pseudoalteromonas rubra SCSIO 6842: 3 reactions and 3 genes.
The model file names no subsystems; reactions are grouped by the subsystem or pathway that their identifiers have in BiGG, VMH, KEGG or MetaCyc, so a group may be only a fragment of its pathway.

1. Adenylate kinase
   CMP + CTP <-> 2 CDP  (cytosol)
   Genes: WP_058795179.1

2. Adenylate kinase
   CTP + DCMP <-> CDP + DCDP  (cytosol)
   Genes: WP_058795179.1

3. Sulfate adenylyltransferase, EC 2.7.7.4
   ATP + H+ + Sulfate -> Adenosine 5'-phosphosulfate + Diphosphate  (cytosol)
   Genes: WP_058796960.1 and WP_058796961.1

Subsystem: Nucleotides